IMP biosynthesis via de novo pathway in Bos mutus

Class: Purine metabolism. Proteins placed by automatic annotation (unreviewed entries).

Sub-pathway: 5-amino-1-(5-phospho-D-ribosyl)imidazole from N(2)-formyl-N(1)-(5-phospho-D-ribosyl)glycinamide
Step 2 of 2: phosphoribosylformylglycinamidine cyclo-ligase (EC 6.3.3.1); phosphoribosylamine--glycine ligase (EC 6.3.4.13); phosphoribosylglycinamide formyltransferase 1 (EC 2.1.2.2). Genes: E5288_WYG015885 (A0A6B0RPC0)
  2-formamido-N(1)-(5-O-phospho-beta-D-ribosyl)acetamidine + ATP = 5-amino-1-(5-phospho-beta-D-ribosyl)imidazole + ADP + phosphate + H(+) [RHEA:23032]
  5-phospho-beta-D-ribosylamine + glycine + ATP = N(1)-(5-phospho-beta-D-ribosyl)glycinamide + ADP + phosphate + H(+) [RHEA:17453]
  N(1)-(5-phospho-beta-D-ribosyl)glycinamide + (6R)-10-formyltetrahydrofolate = N(2)-formyl-N(1)-(5-phospho-beta-D-ribosyl)glycinamide + (6S)-5,6,7,8-tetrahydrofolate + H(+) [RHEA:15053]

Sub-pathway: 5-amino-1-(5-phospho-D-ribosyl)imidazole-4-carboxamide from 5-amino-1-(5-phospho-D-ribosyl)imidazole-4-carboxylate
Step 1 of 2: phosphoribosylaminoimidazolesuccinocarboxamide synthase (EC 6.3.2.6); phosphoribosylaminoimidazole carboxylase (EC 4.1.1.21). Genes: E5288_WYG008359 (A0A6B0RF45), E5288_WYG019276 (A0A6B0S2Y6)
  5-amino-1-(5-phospho-D-ribosyl)imidazole-4-carboxylate + L-aspartate + ATP = (2S)-2-[5-amino-1-(5-phospho-beta-D-ribosyl)imidazole-4-carboxamido]succinate + ADP + phosphate + 2 H(+) [RHEA:22628]
  5-amino-1-(5-phospho-D-ribosyl)imidazole-4-carboxylate + H(+) = 5-amino-1-(5-phospho-beta-D-ribosyl)imidazole + CO2 [RHEA:10792]
Step 2 of 2: adenylosuccinate lyase (EC 4.3.2.2). Genes: E5288_WYG001110 (A0A6B0RQS6)
  N(6)-(1,2-dicarboxyethyl)-AMP = fumarate + AMP [RHEA:16853]
  (2S)-2-[5-amino-1-(5-phospho-beta-D-ribosyl)imidazole-4-carboxamido]succinate = 5-amino-1-(5-phospho-beta-D-ribosyl)imidazole-4-carboxamide + fumarate [RHEA:23920]

Sub-pathway: IMP from 5-formamido-1-(5-phospho-D-ribosyl)imidazole-4-carboxamide
Step 1 of 1: IMP cyclohydrolase (EC 3.5.4.10); phosphoribosylaminoimidazolecarboxamide formyltransferase (EC 2.1.2.3). Genes: E5288_WYG000364 (A0A6B0QQH9)
  IMP + H2O = 5-formamido-1-(5-phospho-D-ribosyl)imidazole-4-carboxamide [RHEA:18445]
  (6R)-10-formyltetrahydrofolate + 5-amino-1-(5-phospho-beta-D-ribosyl)imidazole-4-carboxamide = 5-formamido-1-(5-phospho-D-ribosyl)imidazole-4-carboxamide + (6S)-5,6,7,8-tetrahydrofolate [RHEA:22192]
  10-formyldihydrofolate + 5-amino-1-(5-phospho-beta-D-ribosyl)imidazole-4-carboxamide = 5-formamido-1-(5-phospho-D-ribosyl)imidazole-4-carboxamide + 7,8-dihydrofolate [RHEA:59144]

Sub-pathway: N(1)-(5-phospho-D-ribosyl)glycinamide from 5-phospho-alpha-D-ribose 1-diphosphate
Step 1 of 2: amidophosphoribosyltransferase (EC 2.4.2.14). Genes: E5288_WYG008409 (A0A6B0RJ87)
  5-phospho-beta-D-ribosylamine + L-glutamate + diphosphate = 5-phospho-alpha-D-ribose 1-diphosphate + L-glutamine + H2O [RHEA:14905]

Not placed at a step:
Other members. Genes: E5288_WYG000819 (A0A6B0RHA2)
